Organism: Sphingobacterium siyangense. Proteins placed by automatic annotation (unreviewed entries).

Sub-pathway: glycine from L-threonine
Step 2 of 2: glycine C-acetyltransferase (EC 2.3.1.29). Genes: kbl (BCY89_14700, A0A420FHL9)
  glycine + acetyl-CoA = (2S)-2-amino-3-oxobutanoate + CoA [RHEA:20736]

Pathway: L-threonine degradation via oxydo-reductase pathway (amino-acid degradation) in Sphingobacterium siyangense.
